A6K1V7
Organism: Rattus norvegicus (translated from human by orthology)
Modification: phosphorylation
Evidence: text mining, prediction, high-throughput screens or automatic expansion of pathway diagrams; not curated as such by hand; the effect may be indirect

Proteins and sites reported downstream:
1. Esr1: Ser123 [REACH; PMID 32001259]
2. Nos3: Ser1178 [REACH; PMID 29395974]
3. Ptk2: Tyr397 [REACH; PMID 30728047]